A KEGG organism pathway
Organism: Schizophyllum commune (Eukaryotes > Fungi > Basidiomycetes > Agaricomycetes)
Genes are placed on KEGG's reference pathway by orthology. The organism may not use every step.

Reaction sequence 1 (genes listed for only part of it):
(1) L-Lysine => N6-(L-1,3-Dicarboxypropyl)-L-lysine. N6-(L-1,3-Dicarboxypropyl)-L-lysine + NADP+ + H2O <=> L-Lysine + 2-Oxoglutarate + NADPH + H+ (R00716, EC 1.5.1.8). Catalysed by alpha-aminoadipic semialdehyde synthase: SCHCODRAFT_02629850 (SCHCO_02629850).
(2) N6-(L-1,3-Dicarboxypropyl)-L-lysine <=> L-2-Aminoadipate 6-semialdehyde. N6-(L-1,3-Dicarboxypropyl)-L-lysine + NAD+ + H2O <=> L-Glutamate + L-2-Aminoadipate 6-semialdehyde + NADH + H+ (R02313, EC 1.5.1.9). Catalysed by alpha-aminoadipic semialdehyde synthase: SCHCODRAFT_02629850.
(3) L-2-Aminoadipate 6-semialdehyde => L-2-Aminoadipate. L-2-Aminoadipate 6-semialdehyde + NAD+ + H2O <=> L-2-Aminoadipate + NADH + H+ (R03102, EC 1.2.1.31). Catalysed by aldehyde dehydrogenase family 7 member A1: SCHCODRAFT_02629080 (SCHCO_02629080). Alternatively: L-2-Aminoadipate 6-semialdehyde + NADP+ + H2O <=> L-2-Aminoadipate + NADPH + H+ (R03103, EC 1.2.1.31). Catalysed by aldehyde dehydrogenase family 7 member A1: SCHCODRAFT_02629080.
(4) L-2-Aminoadipate <=> 2-Oxoadipate. Reaction R01939. No gene is listed for this step.
(5) 2-Oxoadipate + Enzyme N6-(lipoyl)lysine => [Dihydrolipoyllysine-residue succinyltransferase] S-glutaryldihydrolipoyllysine. 2-Oxoadipate + Enzyme N6-(lipoyl)lysine <=> [Dihydrolipoyllysine-residue succinyltransferase] S-glutaryldihydrolipoyllysine + CO2 (R01940, EC 1.2.4.-). Catalysed by 2-oxoadipate dehydrogenase E1 component: SCHCODRAFT_02639805 (SCHCO_02639805). Alternatively: 2-Oxoadipate + Thiamin diphosphate <=> 4-Carboxy-1-hydroxybutyryl-ThPP + CO2 (R13166, EC 1.2.4.-). Catalysed by 2-oxoadipate dehydrogenase E1 component: SCHCODRAFT_02639805. Then: 4-Carboxy-1-hydroxybutyryl-ThPP + Enzyme N6-(lipoyl)lysine <=> [Dihydrolipoyllysine-residue succinyltransferase] S-glutaryldihydrolipoyllysine + Thiamin diphosphate (R13167, EC 1.2.4.-). Catalysed by 2-oxoadipate dehydrogenase E1 component: SCHCODRAFT_02639805.
(6) [Dihydrolipoyllysine-residue succinyltransferase] S-glutaryldihydrolipoyllysine => Glutaryl-CoA. Glutaryl-CoA + Enzyme N6-(dihydrolipoyl)lysine <=> CoA + [Dihydrolipoyllysine-residue succinyltransferase] S-glutaryldihydrolipoyllysine (R02571, EC 2.3.1.61). Catalysed by 2-oxoglutarate dehydrogenase E2 component (dihydrolipoamide succinyltransferase): SCHCODRAFT_02606733 (SCHCO_02606733).
  Alternative to steps 5-6: 2-Oxoadipate => Glutaryl-CoA. 2-Oxoadipate + CoA + NAD+ <=> Glutaryl-CoA + CO2 + NADH + H+ (R01933, EC 1.2.1.-). Catalysed by dihydrolipoyl dehydrogenase: SCHCODRAFT_02643648 (SCHCO_02643648); 2-oxoglutarate dehydrogenase E2 component (dihydrolipoamide succinyltransferase): SCHCODRAFT_02606733; 2-oxoadipate dehydrogenase E1 component: SCHCODRAFT_02639805.
(7) New starting compound: Enzyme N6-(dihydrolipoyl)lysine => Enzyme N6-(lipoyl)lysine. Enzyme N6-(dihydrolipoyl)lysine + NAD+ <=> Enzyme N6-(lipoyl)lysine + NADH + H+ (R07618, EC 1.8.1.4). Catalysed by dihydrolipoyl dehydrogenase: SCHCODRAFT_02643648.
(8) From the product of step 6: Glutaryl-CoA => Crotonoyl-CoA. Glutaryl-CoA + Electron-transferring flavoprotein <=> Crotonoyl-CoA + Reduced electron-transferring flavoprotein + CO2 (R02488, EC 1.3.8.6). Catalysed by glutaryl-CoA dehydrogenase: SCHCODRAFT_02509262 (SCHCO_02509262).
(9) Crotonoyl-CoA => (S)-3-Hydroxybutanoyl-CoA. (S)-3-Hydroxybutanoyl-CoA <=> Crotonoyl-CoA + H2O (R03026, EC 4.2.1.17). Catalysed by enoyl-CoA hydratase: SCHCODRAFT_02509648 (SCHCO_02509648).
(10) (S)-3-Hydroxybutanoyl-CoA <=> Acetoacetyl-CoA. Reaction R01975. No gene is listed for this step.

Further reactions:
  5-Oxopentanoate <=> Glutarate. 5-Oxopentanoate + NAD+ + H2O <=> Glutarate + NADH + H+ (R02401, EC 1.2.1.20). Catalysed by succinate-semialdehyde dehydrogenase / glutarate-semialdehyde dehydrogenase: SCHCODRAFT_02575450 (SCHCO_02575450).
  Acetoacetyl-CoA => Acetyl-CoA. 2 Acetyl-CoA <=> CoA + Acetoacetyl-CoA (R00238, EC 2.3.1.9). Catalysed by acetyl-CoA C-acetyltransferase: SCHCODRAFT_02622653 (SCHCO_02622653).
  L-Lysine => N6-(L-1,3-Dicarboxypropyl)-L-lysine. N6-(L-1,3-Dicarboxypropyl)-L-lysine + NAD+ + H2O <=> L-Lysine + 2-Oxoglutarate + NADH + H+ (R00715, EC 1.5.1.7). Catalysed by saccharopine dehydrogenase (NAD+, L-lysine forming): SCHCODRAFT_02612998 (SCHCO_02612998).
  N6-(L-1,3-Dicarboxypropyl)-L-lysine <=> L-2-Aminoadipate 6-semialdehyde. N6-(L-1,3-Dicarboxypropyl)-L-lysine + NADP+ + H2O <=> L-Glutamate + L-2-Aminoadipate 6-semialdehyde + NADPH + H+ (R02315, EC 1.5.1.10). Catalysed by spermidine synthase / saccharopine dehydrogenase (NADP+, L-glutamate-forming): SCHCODRAFT_02542524 (SCHCO_02542524), SCHCODRAFT_02628453 (SCHCO_02628453).
  L-Pipecolate => (S)-2,3,4,5-Tetrahydropyridine-2-carboxylate. L-Pipecolate + Oxygen <=> (S)-2,3,4,5-Tetrahydropyridine-2-carboxylate + Hydrogen peroxide (R02204, EC 1.5.3.7). Catalysed by sarcosine oxidase / L-pipecolate oxidase: SCHCODRAFT_02515964 (SCHCO_02515964), SCHCODRAFT_02631391 (SCHCO_02631391).
  Protein lysine => Protein N6-methyl-L-lysine. Protein lysine + S-Adenosyl-L-methionine <=> Protein N6-methyl-L-lysine + S-Adenosyl-L-homocysteine (R03875, EC 2.1.1.355, 2.1.1.359, 2.1.1.360). Catalysed by [histone H3]-lysine9 N-trimethyltransferase SUV39H: SCHCODRAFT_01174894 (SCHCO_01174894); [histone H3]-lysine79 N-trimethyltransferase: SCHCODRAFT_02521437 (SCHCO_02521437); [histone H3]-lysine36 N-trimethyltransferase: SCHCODRAFT_01133652 (SCHCO_01133652).
  Protein N6-methyl-L-lysine => Protein N6,N6-dimethyl-L-lysine. S-Adenosyl-L-methionine + Protein N6-methyl-L-lysine <=> S-Adenosyl-L-homocysteine + Protein N6,N6-dimethyl-L-lysine (R04866, EC 2.1.1.355, 2.1.1.359, 2.1.1.360, 2.1.1.362). Catalysed by [histone H3]-lysine9 N-trimethyltransferase SUV39H: SCHCODRAFT_01174894; [histone H3]-lysine79 N-trimethyltransferase: SCHCODRAFT_02521437; [histone H4]-N-methyl-L-lysine20 N-methyltransferase: SCHCODRAFT_02631999 (SCHCO_02631999); [histone H3]-lysine36 N-trimethyltransferase: SCHCODRAFT_01133652.
  Protein N6,N6-dimethyl-L-lysine => Protein N6,N6,N6-trimethyl-L-lysine. S-Adenosyl-L-methionine + Protein N6,N6-dimethyl-L-lysine <=> S-Adenosyl-L-homocysteine + Protein N6,N6,N6-trimethyl-L-lysine (R04867, EC 2.1.1.355, 2.1.1.359, 2.1.1.360). Catalysed by [histone H3]-lysine9 N-trimethyltransferase SUV39H: SCHCODRAFT_01174894; [histone H3]-lysine79 N-trimethyltransferase: SCHCODRAFT_02521437; [histone H3]-lysine36 N-trimethyltransferase: SCHCODRAFT_01133652.
  N6,N6,N6-Trimethyl-L-lysine => (3S)-3-Hydroxy-N6,N6,N6-trimethyl-L-lysine. N6,N6,N6-Trimethyl-L-lysine + 2-Oxoglutarate + Oxygen <=> (3S)-3-Hydroxy-N6,N6,N6-trimethyl-L-lysine + Succinate + CO2 (R03451, EC 1.14.11.8). Catalysed by trimethyllysine dioxygenase: SCHCODRAFT_02688622 (SCHCO_02688622).
  4-Trimethylammoniobutanal => 4-Trimethylammoniobutanoate. 4-Trimethylammoniobutanal + NAD+ + H2O <=> 4-Trimethylammoniobutanoate + NADH + H+ (R03283, EC 1.2.1.3). Catalysed by aldehyde dehydrogenase (NAD+): SCHCODRAFT_01156481 (SCHCO_01156481), SCHCODRAFT_02606953 (SCHCO_02606953), SCHCODRAFT_02622747 (SCHCO_02622747), SCHCODRAFT_02643862 (SCHCO_02643862), SCHCODRAFT_02644127 (SCHCO_02644127), SCHCODRAFT_02713107 (SCHCO_02713107); aldehyde dehydrogenase family 7 member A1: SCHCODRAFT_02629080.
  4-Trimethylammoniobutanoate => Carnitine. 4-Trimethylammoniobutanoate + 2-Oxoglutarate + Oxygen <=> Carnitine + Succinate + CO2 (R02397, EC 1.14.11.1). Catalysed by gamma-butyrobetaine dioxygenase: SCHCODRAFT_02671376 (SCHCO_02671376).

Name of this pathway: Lysine degradation - Schizophyllum commune
KEGG pathway scm00310
Class: Metabolism > Amino acid metabolism
